Pathway: Lysine biosynthesis - Populus nigra (Lombardy poplar)
KEGG pathway pnz00300
Organism: Populus nigra (Lombardy poplar) (Eukaryotes > Plants > Eudicots > Willow family)
Projected from a reference pathway through KEGG orthologs, so not all of it need apply to this organism.
Class: Metabolism > Amino acid metabolism

[Lysine biosynthesis, DAP aminotransferase pathway, aspartate => lysine (module M00527, complete in this genome)]
1. L-Aspartate => 4-Phospho-L-aspartate. ATP + L-Aspartate <=> ADP + 4-Phospho-L-aspartate (R00480, EC 2.7.2.4). Catalysed by aspartate kinase: 133681829, 133690869; bifunctional aspartokinase / homoserine dehydrogenase 1: 133668461, 133668964.
2. 4-Phospho-L-aspartate => L-Aspartate 4-semialdehyde. L-Aspartate 4-semialdehyde + Orthophosphate + NADP+ <=> 4-Phospho-L-aspartate + NADPH + H+ (R02291, EC 1.2.1.11). Catalysed by aspartate-semialdehyde dehydrogenase: 133696913, 133704159.
3. L-Aspartate 4-semialdehyde => (2S,4S)-4-Hydroxy-2,3,4,5-tetrahydrodipicolinate. L-Aspartate 4-semialdehyde + Pyruvate <=> (2S,4S)-4-Hydroxy-2,3,4,5-tetrahydrodipicolinate + H2O (R10147, EC 4.3.3.7). Catalysed by 4-hydroxy-tetrahydrodipicolinate synthase: 133682820, 133692353.
4. (2S,4S)-4-Hydroxy-2,3,4,5-tetrahydrodipicolinate => 2,3,4,5-Tetrahydrodipicolinate. 2,3,4,5-Tetrahydrodipicolinate + NAD+ + H2O <=> (2S,4S)-4-Hydroxy-2,3,4,5-tetrahydrodipicolinate + NADH + H+ (R04198, EC 1.17.1.8). Catalysed by 4-hydroxy-tetrahydrodipicolinate reductase: 133672735. Alternatively: 2,3,4,5-Tetrahydrodipicolinate + NADP+ + H2O <=> (2S,4S)-4-Hydroxy-2,3,4,5-tetrahydrodipicolinate + NADPH + H+ (R04199, EC 1.17.1.8). Catalysed by 4-hydroxy-tetrahydrodipicolinate reductase: 133672735.
5. 2,3,4,5-Tetrahydrodipicolinate <=> LL-2,6-Diaminoheptanedioate. LL-2,6-Diaminoheptanedioate + 2-Oxoglutarate <=> 2,3,4,5-Tetrahydrodipicolinate + L-Glutamate + H2O (R07613, EC 2.6.1.83). Catalysed by LL-diaminopimelate aminotransferase: 133672636, 133679661, 133691544, 133693952.
6. LL-2,6-Diaminoheptanedioate <=> meso-2,6-Diaminoheptanedioate (R02735, EC 5.1.1.7). Catalysed by diaminopimelate epimerase: 133677436, 133688488.
7. meso-2,6-Diaminoheptanedioate => L-Lysine. meso-2,6-Diaminoheptanedioate <=> L-Lysine + CO2 (R00451, EC 4.1.1.20). Catalysed by diaminopimelate decarboxylase: 133680518, 133698136.

[Further reactions]
- L-Homoserine <=> L-Aspartate 4-semialdehyde. L-Homoserine + NAD+ <=> L-Aspartate 4-semialdehyde + NADH + H+ (R01773, EC 1.1.1.3). Catalysed by bifunctional aspartokinase / homoserine dehydrogenase 1: 133668461, 133668964.
- L-Homoserine <=> L-Aspartate 4-semialdehyde. L-Homoserine + NADP+ <=> L-Aspartate 4-semialdehyde + NADPH + H+ (R01775, EC 1.1.1.3). Catalysed by bifunctional aspartokinase / homoserine dehydrogenase 1: 133668461, 133668964.

[Modules complete in this genome]
- Lysine biosynthesis, DAP aminotransferase pathway, aspartate => lysine (M00527)
